Phosphatidylglycerol biosynthesis in Daphnia galeata

Class: Phospholipid metabolism. Proteins placed by automatic annotation (unreviewed entries).

Sub-pathway: phosphatidylglycerol from CDP-diacylglycerol
Step 1 of 2: CDP-diacylglycerol--glycerol-3-phosphate 1-phosphatidyltransferase (EC 2.7.8.5). Genes: DGAL_LOCUS5473 (A0A8J2RL53)
  a CDP-1,2-diacyl-sn-glycerol + sn-glycerol 3-phosphate = a 1,2-diacyl-sn-glycero-3-phospho-(1'-sn-glycero-3'-phosphate) + CMP + H(+) [RHEA:12593]
